mitoYeastGEM (mitoYeast-GEM): Tyrosine metabolism
Organism: Saccharomyces cerevisiae S288C
33 reactions and 19 genes.

1. mitochondrial alcohol dehydrogenase, EC 1.1.1.1
   acetaldehyde + H+ + NADH → ethanol + NAD  (mitochondrion)
   Genes: ADH4 or ADH3

2. aldehyde dehydrogenase (2-methylbutanol, NAD), EC 1.1.1.-, 1.1.1.1, 1.1.1.284
   2-methylbutanal + H+ + NADH → 2-methylbutanol + NAD  (cytoplasm)
   Genes: ADH5 or SFA1 or ADH1

3. aldehyde dehydrogenase (2-methylbutanol, NAD), EC 1.1.1.1
   2-methylbutanal + H+ + NADH → 2-methylbutanol + NAD  (mitochondrion)
   Genes: ADH4 or ADH3

4. aldehyde dehydrogenase (2-phenylethanol, NAD), EC 1.1.1.-, 1.1.1.1, 1.1.1.284
   H+ + NADH + phenylacetaldehyde → 2-phenylethanol + NAD  (cytoplasm)
   Genes: ADH5 or SFA1 or ADH1

5. aldehyde dehydrogenase (2-phenylethanol, NAD), EC 1.1.1.1
   H+ + NADH + phenylacetaldehyde → 2-phenylethanol + NAD  (mitochondrion)
   Genes: ADH4 or ADH3

6. aldehyde dehydrogenase (3-aminopropanal, NAD), EC 1.2.1.3
   3-aminopropanal + H2O + NAD → beta-alanine + 2 H+ + NADH  (cytoplasm)
   Genes: HFD1 or ALD3 or ALD2

7. aldehyde dehydrogenase (isoamyl alcohol, NAD), EC 1.1.1.-, 1.1.1.1, 1.1.1.284
   3-methylbutanal + H+ + NADH → isoamylol + NAD  (cytoplasm)
   Genes: ADH5 or SFA1 or ADH1

8. aldehyde dehydrogenase (isoamyl alcohol, NAD), EC 1.1.1.1
   3-methylbutanal + H+ + NADH → isoamylol + NAD  (mitochondrion)
   Genes: ADH4 or ADH3

9. aldehyde dehydrogenase (isobutyl alcohol, NAD), EC 1.1.1.-, 1.1.1.1, 1.1.1.284
   H+ + isobutyraldehyde + NADH → isobutanol + NAD  (cytoplasm)
   Genes: ADH5 or SFA1 or ADH1

10. aldehyde dehydrogenase (isobutyl alcohol, NAD), EC 1.1.1.1
   H+ + isobutyraldehyde + NADH → isobutanol + NAD  (mitochondrion)
   Genes: ADH4 or ADH3

11. aldehyde dehydrogenase (phenylacetaldehyde, NAD), EC 1.2.1.3
   H2O + NAD + phenylacetaldehyde → 2 H+ + NADH + phenylacetic acid  (cytoplasm)
   Genes: ALD3 or ALD2

12. aldehyde dehydrogenase (tryptophol, NAD), EC 1.1.1.-, 1.1.1.1, 1.1.1.284
   H+ + indol-3-ylacetaldehyde + NADH → NAD + tryptophol  (cytoplasm)
   Genes: ADH5 or SFA1 or ADH1

13. aldehyde dehydrogenase (tryptophol, NAD), EC 1.1.1.1
   H+ + indol-3-ylacetaldehyde + NADH → NAD + tryptophol  (mitochondrion)
   Genes: ADH4 or ADH3

14. formaldehyde dehydrogenase, EC 1.1.1.-, 1.1.1.1, 1.1.1.284
   formaldehyde + glutathione + NAD → H+ + NADH + S-formylglutathione  (cytoplasm)
   Genes: SFA1

15. succinate-semialdehyde dehydrogenase (NADP), EC 1.2.1.16
   H2O + NADP(+) + succinic semialdehyde → 2 H+ + NADPH + succinate  (cytoplasm)
   Genes: UGA2

16. 2-aminoadipate transaminase, EC 2.6.1.39, 2.6.1.57, 2.6.1.7
   2-oxoadipic acid + L-glutamate ⇌ 2-oxoglutarate + L-2-aminoadipate  (cytoplasm)
   Genes: YER152C or ARO8 or BNA3

17. aspartate transaminase, EC 2.6.1.1
   2-oxoglutarate + L-aspartate ⇌ L-glutamate + oxaloacetate  (cytoplasm)
   Genes: AAT2

18. histidinol-phosphate transaminase, EC 2.6.1.9
   3-(imidazol-4-yl)-2-oxopropyl dihydrogen phosphate + L-glutamate → 2-oxoglutarate + L-histidinol phosphate  (cytoplasm)
   Genes: HIS5

19. L-erythro-4-hydroxyglutamate:2-oxoglutarate aminotransferase, EC 2.6.1.1
   2-oxoglutarate + erythro-4-hydroxy-L-glutamic acid → 4-hydroxy-2-oxoglutarate + L-glutamate  (cytoplasm)
   Genes: AAT2

20. phenylalanine transaminase, EC 2.6.1.39, 2.6.1.57
   2-oxoglutarate + L-phenylalanine ⇌ keto-phenylpyruvate + L-glutamate  (cytoplasm)
   Genes: ARO8

21. phenylalanine transaminase, EC 2.6.1.57, 2.6.1.7
   L-phenylalanine + pyruvate ⇌ keto-phenylpyruvate + L-alanine  (cytoplasm)
   Genes: ARO9

22. tryptophan transaminase, EC 2.6.1.57, 2.6.1.7
   keto-phenylpyruvate + L-tryptophan → indole-3-pyruvate + L-phenylalanine  (cytoplasm)
   Genes: ARO9

23. tyrosine transaminase, EC 2.6.1.57, 2.6.1.7
   3-(4-hydroxyphenyl)pyruvate + L-alanine ⇌ L-tyrosine + pyruvate  (cytoplasm)
   Genes: ARO9

24. tyrosine transaminase, EC 2.6.1.39, 2.6.1.57
   3-(4-hydroxyphenyl)pyruvate + L-glutamate ⇌ 2-oxoglutarate + L-tyrosine  (cytoplasm)
   Genes: ARO8

25. tryptophan transaminase, EC 2.6.1.39, 2.6.1.57
   2-oxoglutarate + L-tryptophan → indole-3-pyruvate + L-glutamate  (cytoplasm)
   Genes: ARO8

26. alcohol dehydrogenase (ethanol to acetaldehyde), EC 1.1.1.1
   ethanol + NAD → acetaldehyde + H+ + NADH  (cytoplasm)
   Genes: ADH2

27. alcohol dehydrogenase, (acetaldehyde to ethanol), EC 1.1.1.1
   acetaldehyde + H+ + NADH → ethanol + NAD  (cytoplasm)
   Genes: ADH5 or ADH1

28. acetaldehyde dehydrogenase, EC 1.2.1.3
   acetaldehyde + H2O + NAD → acetate + H+ + NADH  (cytoplasm)
   Genes: HFD1 or ALD2 or ALD5 or ALD4

29. aspartate transaminase, EC 2.6.1.1
   L-glutamate + oxaloacetate → 2-oxoglutarate + L-aspartate  (mitochondrion)
   Genes: AAT1

30. L-erythro-4-hydroxyglutamate:2-oxoglutarate aminotransferase, EC 2.6.1.1
   2-oxoglutarate + erythro-4-hydroxy-L-glutamic acid → 4-hydroxy-2-oxoglutarate + L-glutamate  (mitochondrion)
   Genes: AAT1

31. aspartate transaminase, EC 2.6.1.1
   2-oxoglutarate + L-aspartate ⇌ L-glutamate + oxaloacetate  (peroxisome)
   Genes: AAT2

32. tyrosine transaminase, EC 2.6.1.1
   3-(4-hydroxyphenyl)pyruvate + L-glutamate → 2-oxoglutarate + L-tyrosine  (peroxisome)
   Genes: AAT2

33. L-erythro-4-hydroxyglutamate:2-oxoglutarate aminotransferase, EC 2.6.1.1
   2-oxoglutarate + erythro-4-hydroxy-L-glutamic acid → 4-hydroxy-2-oxoglutarate + L-glutamate  (peroxisome)
   Genes: AAT2

Genes: YER152C, ARO8, BNA3, ADH2, ADH4, ADH3, ADH5, SFA1, ADH1, HFD1, ALD3, ALD2, AAT2, AAT1, HIS5, UGA2, ALD5, ALD4, ARO9